MapMan bin: Cell wall organisation > hemicellulose > heteromannan > biosynthesis
Species: Musa acuminata
Database: MapMan bin assignment (PLAZA 5.0)
Identifier: 21.2.3.1
Parent bin: Cell wall organisation > hemicellulose > heteromannan
Child terms with annotated genes: Cell wall organisation > hemicellulose > heteromannan > biosynthesis > mannan synthase activities (22); Cell wall organisation > hemicellulose > heteromannan > biosynthesis > mannan biosynthesis accessory protein (3); Cell wall organisation > hemicellulose > heteromannan > biosynthesis > galactoglucomannan galactosyltransferase (MUCI10) (3)

Cell wall organisation > hemicellulose > heteromannan > biosynthesis > mannan synthase activities (22):
Ma01_g18500 Ma02_g07580 Ma02_g17080 Ma02_g22150 Ma03_g01730 Ma03_g13670 Ma03_g14070 Ma03_g25420 Ma04_g04560 Ma05_g18900 Ma06_g04300 Ma06_g09180 Ma06_g14920 Ma07_g19410 Ma07_g22600 Ma09_g27610 Ma10_g11450 Ma10_g15510 Ma10_g18740 Ma10_g26210 Ma11_g08690 Ma11_g21750

Cell wall organisation > hemicellulose > heteromannan > biosynthesis > mannan biosynthesis accessory protein (3):
Ma05_g04640 Ma07_g21060 Ma10_g30910

Cell wall organisation > hemicellulose > heteromannan > biosynthesis > galactoglucomannan galactosyltransferase (MUCI10) (3):
Ma01_g06190, Ma03_g31230, Ma03_g31240
